Protein homeostasis > proteolysis > metallopeptidase activities > FtsH endopeptidase activities > FtsH plastidial protease complexes > component FtsH7/9
Triticum turgidum, MapMan bin assignment (PLAZA 5.0)

Identifier: 19.4.5.8.2.2
Parent bin: Protein homeostasis > proteolysis > metallopeptidase activities > FtsH endopeptidase activities > FtsH plastidial protease complexes

Genes assigned to this bin (2):
- TRITD6Av1G154550
- TRITD6Bv1G140450
